Pathway: Starch and sucrose metabolism - Thiohalocapsa sp. PB-PSB1
KEGG pathway thip00500
Organism: Thiohalocapsa sp. PB-PSB1 (Prokaryotes > Bacteria > other Gammaproteobacteria > Thiohalocapsa)
Genes are placed on KEGG's reference pathway by orthology. The organism may not use every step.
Class: Metabolism > Carbohydrate metabolism

Glycogen biosynthesis, glucose-1P => glycogen/starch (module M00854, complete in this genome):
1. D-Glucose 1-phosphate => UDP-glucose. UTP + D-Glucose 1-phosphate <=> Diphosphate + UDP-glucose (R00289, EC 2.7.7.9). Catalysed by UTP--glucose-1-phosphate uridylyltransferase: galU (N838_04765).
2. UDP-glucose => Amylose. Reaction R00292. No gene is listed for this step.
3. From the substrate of step 1: D-Glucose 1-phosphate => ADP-glucose. ATP + D-Glucose 1-phosphate <=> Diphosphate + ADP-glucose (R00948, EC 2.7.7.27). Catalysed by glucose-1-phosphate adenylyltransferase: glgC (N838_21470), N838_06620, glgC (N838_13335), N838_13515.
4. ADP-glucose => Amylose. ADP-glucose + Amylose <=> ADP + Amylose (R02421, EC 2.4.1.21). Catalysed by starch synthase: glgA (N838_06165), N838_16880, glgA (N838_18945).
5. Amylose <=> Starch (R02110, EC 2.4.1.18). Catalysed by 1,4-alpha-glucan branching enzyme: glgB (N838_21475), glgB (N838_18940).

Glycogen degradation, glycogen => glucose-6P (module M00855, partly present):
1. Starch => D-Glucose 1-phosphate. Starch + Orthophosphate <=> Amylose + D-Glucose 1-phosphate (R02111, EC 2.4.1.1). Catalysed by glycogen phosphorylase: N838_21395, glgP (N838_29795), N838_29800, N838_03655; 4-alpha-glucanotransferase: malQ (N838_21465); 4-alpha-glucanotransferase: N838_07720.
2. D-Glucose 1-phosphate <=> D-Glucose 6-phosphate (R08639, EC 5.4.2.2). Catalysed by phosphoglucomutase: N838_30750; phosphomannomutase / phosphoglucomutase: N838_22235.

Further reactions:
Starch => Maltodextrin. Starch + n H2O <=> (n+1) Maltodextrin (R11261, EC 3.2.1.68). Catalysed by isoamylase: glgX (N838_16890), glgX (N838_17075).
D-Glucose => D-Glucose 6-phosphate. ATP + D-Glucose <=> ADP + D-Glucose 6-phosphate (R00299, EC 2.7.1.2). Catalysed by glucokinase: glk (N838_03925).
D-Glucose 6-phosphate <=> D-Fructose 6-phosphate (R00771, EC 5.3.1.9). Catalysed by glucose-6-phosphate isomerase: pgi (N838_06155).
alpha-Maltose 1-phosphate => Amylose. alpha-Maltose 1-phosphate + Amylose(n) <=> Orthophosphate + Amylose(n+2) (R09994, EC 2.4.99.16). Catalysed by starch synthase (maltosyl-transferring): N838_18950.
Cellulose => Cellodextrin. Cellulose + H2O <=> Cellulose + Cellodextrin (R11307, EC 3.2.1.4). Catalysed by endoglucanase: N838_00795.
Cellodextrin <=> Cellobiose (R11308, EC 3.2.1.4). Catalysed by endoglucanase: N838_00795.
Maltose => D-Glucose. Maltose + H2O <=> 2 D-Glucose (R00028, EC 3.2.1.20). Catalysed by alpha-glucosidase: malZ (N838_23485), N838_16965.
Maltose => D-Glucose + Amylose. Amylose + n D-Glucose <=> n Maltose (R05196, EC 2.4.1.25). Catalysed by 4-alpha-glucanotransferase: malQ; 4-alpha-glucanotransferase: N838_07720.
UDP-glucose => Sucrose 6'-phosphate. UDP-glucose + D-Fructose 6-phosphate <=> UDP + Sucrose 6'-phosphate (R00766, EC 2.4.1.14). Catalysed by sucrose-phosphate synthase: N838_02220.
Sucrose => D-Glucose + D-Fructose. Sucrose + H2O <=> D-Fructose + D-Glucose (R00801, EC 3.2.1.20). Catalysed by alpha-glucosidase: malZ, N838_16965.
D-Fructose => D-Fructose 6-phosphate. ATP + D-Fructose <=> ADP + D-Fructose 6-phosphate (R00760, EC 2.7.1.4). Catalysed by fructokinase: N838_02205, N838_08735.
D-Fructose + UDP-glucose => Sucrose. UDP-glucose + D-Fructose <=> UDP + Sucrose (R00806, EC 2.4.1.13). Catalysed by sucrose synthase: N838_16105.
Sucrose <=> D-Fructose + D-Glucose 1-phosphate. Sucrose + Orthophosphate <=> D-Fructose + D-Glucose 1-phosphate (R00803, EC 2.4.1.7). Catalysed by sucrose phosphorylase: N838_31515, N838_11325.
Sucrose => D-Fructose + Amylose. Sucrose + Amylose <=> D-Fructose + Amylose (R01823, EC 2.4.1.4). Catalysed by amylosucrase: N838_01810, N838_02210.

Modules complete in this genome:
Glycogen biosynthesis, glucose-1P => glycogen/starch (M00854)
